Organism: Phyllostachys edulis
Source: MapMan bin assignment (PLAZA 5.0)

Genes assigned to this bin (2):
- PH02Gene18523
- PH02Gene37870

MapMan bin: Vesicle trafficking > post-Golgi trafficking > vesicle tethering > Golgin-mediated tethering > golgin (GC6)
Identifier: 22.3.4.10.7
Parent bin: Vesicle trafficking > post-Golgi trafficking > vesicle tethering > Golgin-mediated tethering
